Organism: Homo sapiens

Predicted complexes listed under this subunit:
1. POC1B, [this subunit] [hu.MAP3]

Subunit: NUDC